NAD(+) biosynthesis in Thermothielavioides terrestris NRRL 8126

Class: Cofactor biosynthesis. Proteins placed by automatic annotation (unreviewed entries).

Sub-pathway: nicotinate D-ribonucleotide from nicotinate
Step 1 of 1: nicotinate phosphoribosyltransferase (EC 6.3.4.21). Genes: THITE_2121387 (G2REV5)
  5-phospho-alpha-D-ribose 1-diphosphate + nicotinate + ATP + H2O = nicotinate beta-D-ribonucleotide + ADP + phosphate + diphosphate [RHEA:36163]

Sub-pathway: quinolinate from L-kynurenine
Step 1 of 3: kynurenine 3-monooxygenase (EC 1.14.13.9). Genes: BNA4 (THITE_2117536, G2R880)
  L-kynurenine + NADPH + O2 + H(+) = 3-hydroxy-L-kynurenine + NADP(+) + H2O [RHEA:20545]
Step 2 of 3: kynureninase (EC 3.7.1.3). Genes: BNA5 (THITE_2119187, G2RBF9)
  L-kynurenine + H2O = anthranilate + L-alanine + H(+) [RHEA:16813]
  3-hydroxy-L-kynurenine + H2O = 3-hydroxyanthranilate + L-alanine + H(+) [RHEA:25143]
Step 3 of 3: 3-hydroxyanthranilate 3,4-dioxygenase (EC 1.13.11.6). Genes: BNA1 (THITE_2121012, G2RE58)
  3-hydroxyanthranilate + O2 = (2Z,4Z)-2-amino-3-carboxymuconate 6-semialdehyde [RHEA:17953]

Sub-pathway: nicotinate D-ribonucleotide from quinolinate
Step 1 of 1: nicotinate-nucleotide diphosphorylase (carboxylating) (EC 2.4.2.19). Genes: THITE_2112849 (G2R0W7)
  nicotinate beta-D-ribonucleotide + CO2 + diphosphate = quinolinate + 5-phospho-alpha-D-ribose 1-diphosphate + 2 H(+) [RHEA:12733]

Sub-pathway: deamido-NAD(+) from nicotinate D-ribonucleotide
Step 1 of 1: nicotinate-nucleotide adenylyltransferase (EC 2.7.7.18); nicotinamide-nucleotide adenylyltransferase (EC 2.7.7.1). Genes: THITE_2153409 (G2QXI7)
  nicotinate beta-D-ribonucleotide + ATP + H(+) = deamido-NAD(+) + diphosphate [RHEA:22860]
  beta-nicotinamide D-ribonucleotide + ATP + H(+) = diphosphate + NAD(+) [RHEA:21360]

Sub-pathway: NAD(+) from deamido-NAD(+) (L-Gln route)
Step 1 of 1: NAD(+) synthase (glutamine-hydrolyzing) (EC 6.3.5.1). Genes: THITE_2106889 (G2QRY6)
  deamido-NAD(+) + L-glutamine + ATP + H2O = L-glutamate + AMP + diphosphate + NAD(+) + H(+) [RHEA:24384]
